Minicystis-rosea (paromita98/RECONSTRUCTION-OF-GENOME-SCALE-METABOLIC-MODEL): sterculate biosynthesis
Organism: Minicystis rosea
5 reactions and 1 gene.

1. S-Adenosyl-L-methionine:unsaturated-phospholipid methyltransferase (cyclizing), EC 2.1.1.79
   S-Adenosyl-L-methionine + Phospholipid olefinic fatty acid → H+ + S-Adenosyl-homocysteine + Phospholipid cyclopropane fatty acid  (cytosol)
   Genes: NZ_CP016211_1_10242767_10243945

2. cyclopropane fatty acid synthase (Phosphatidylethanolamine, n-C16:0), EC 2.1.1.79
   2 S-Adenosyl-L-methionine + phosphatidylethanolamine dihexadec-9enoyl → 3 H+ + 2 S-Adenosyl-homocysteine + cyclopropane phosphatidylethanolamine dihexadec-9,10-cyclo-anoyl  (cytosol)
   Genes: NZ_CP016211_1_10242767_10243945

3. cyclopropane fatty acid synthase (Phosphatidylglycerol, n-C16:0), EC 2.1.1.79
   2 S-Adenosyl-L-methionine + Phosphatidylglycerol dihexadec-9-enoyl → 2 H+ + 2 S-Adenosyl-homocysteine + cyclopropane phosphatidylglycerol dihexadec-9,10-cyclo-anoyl  (cytosol)
   Genes: NZ_CP016211_1_10242767_10243945

4. cyclopropane fatty acid synthase (Phosphatidylethanolamine, n-C18:0), EC 2.1.1.79
   2 S-Adenosyl-L-methionine + phosphatidylethanolamine dioctadec-11-enoyl → 3 H+ + 2 S-Adenosyl-homocysteine + cyclopropane phosphatidylethanolamine dioctadec-11,12-cyclo-anoyl  (cytosol)
   Genes: NZ_CP016211_1_10242767_10243945

5. cyclopropane fatty acid synthase (Phosphatidylglycerol, n-C18:0), EC 2.1.1.79
   2 S-Adenosyl-L-methionine + Phosphatidylglycerol dioctadec-11-enoyl → 2 H+ + 2 S-Adenosyl-homocysteine + cyclopropane phosphatidylglycerol dioctadec-11,12-cyclo-anoyl  (cytosol)
   Genes: NZ_CP016211_1_10242767_10243945